Organism: Prunus persica
Source: PpersicaCyc enzyme list, placed on PMN pathways by enzyme name (computationally predicted pathway/genome database)

Steps:
1. NAD(P)H + 2-oxoglutarate + ammonium + H+ <=> NAD(P)+ + H2O + L-glutamate (EC 1.4.1.3)
   enzyme: glutamate dehydrogenase, encoded by Prupe.2G269800, Prupe.5G056900, Prupe.6G215000, Prupe.7G004100, Prupe.3G052600

Genes (5): Prupe.2G269800, Prupe.5G056900, Prupe.6G215000, Prupe.7G004100, Prupe.3G052600

The pathway described above is: L-glutamate biosynthesis II

Identifier: GLUTAMATE-SYN2-PWY
Pathway class: L-glutamate Biosynthesis
Evidence in the reference record: computational

Summary (from the reference record of this pathway):
Summary from MetaCyc: Glutamate is biosynthesized in the mitochondrion from the tricarboxylic acid (TCA) cycle intermediate α-ketoglutarate. As shown in this pathway, glutamate dehydrogenase NAD(P)+ produces glutamate by reductive amination of α-ketoglutarate with ammonia. Glutamate is a precursor of proline, ornithine, arginine and glutamine. Other reactions of glutamate biosynthesis are also found. In bacteria, glutamate dehydrogenase and glutamate synthase are both involved in ammonia assimilation. Glutamate synthase (NADPH) (see pathway glutamate biosynthesis I) is widespread in bacteria and is utilized at low concentrations of ammonia. Glutamate dehydrogenase (NADP+) (see pathway glutamate biosynthesis III) does not appear to operate when ammonia is scarce. In fungi and plants, glutamate synthase (NADH) is also involved in ammonia assimilation (see pathway glutamate biosynthesis IV). Plants and cyanobacteria [PMID 10898944] can use a ferredoxin-dependent glutamate synthase (see pathway glutamate biosynthesis V).
